Prephenate biosynthesis in Cohnella luojiensis

Class: Metabolic intermediate biosynthesis. Proteins placed by automatic annotation (unreviewed entries).

Sub-pathway: prephenate from chorismate
Step 1 of 1: chorismate mutase (EC 5.4.99.5). Genes: aroH (E2980_04410, A0A4Y8M3Y4)
  chorismate = prephenate [RHEA:13897]
